EMBL GEMs Thermodesulfobacterium commune DSM 2178: genome-scale metabolic model of Thermodesulfobacterium commune DSM 2178
Built automatically with CarveMe from the RefSeq genome (Machado et al. 2018, PMID 30192979).

The model has 1244 reactions, 961 metabolites and 438 genes. Metabolites by compartment: cytosol 715, periplasm 133, extracellular space 113.
The model file names no subsystems; reactions are grouped by the subsystem or pathway that their identifiers have in BiGG, VMH, KEGG or MetaCyc, so a group may be only a fragment of its pathway.

Subsystems (reactions, genes):
- Glycerophospholipid metabolism: 124, 14
- Exchange and demand reactions: 114, 0
- Cell Envelope Biosynthesis: 104, 27
- Cofactor and Prosthetic Group Biosynthesis: 97, 75
- Nucleotide Salvage Pathway: 75, 31
- Transport, Inner Membrane: 72, 16
- Lipopolysaccharide Biosynthesis / Recycling: 50, 23
- Transport, Outer Membrane Porin: 47, 2
- Transport: 38, 16
- Alternate Carbon Metabolism: 37, 34
- Membrane Lipid Metabolism: 34, 6
- Arginine and proline metabolism: 32, 22
- Murein Recycling: 29, 11
- Transport, extracellular: 27, 13
- Inorganic Ion Transport and Metabolism: 27, 15
- Tyrosine, Tryptophan, and Phenylalanine Metabolism: 23, 24
- Purine and Pyrimidine Biosynthesis: 20, 22
- Transport, Outer Membrane: 15, 3
- Glycolysis / Gluconeogenesis: 15, 16
- Valine, leucine, and isoleucine metabolism: 14, 11
- Threonine and Lysine Metabolism: 11, 9
- Vitamins and Cofactor Biosynthesis: 11, 9
- Oxidative Phosphorylation: 11, 8
- Cysteine Metabolism: 10, 7
- Amino Acid Metabolism: 9, 3
- Reactions with no subsystem: 9, 5
- Histidine metabolism: 9, 9
- Aromatic Compound degradation: 9, 0
- Amino acids and related molecules: 9, 7
- Murein Biosynthesis: 9, 3
- Citric Acid Cycle: 8, 7
- Folate Metabolism: 8, 5
- Methionine Metabolism: 6, 5
- Alanine and Aspartate Metabolism: 6, 8
- Energy Metabolism: 6, 9
- Pentose phosphate pathway: 6, 4
- Nitrogen metabolism: 6, 5
- Pyruvate metabolism: 5, 3
- Nucleotide Metabolism: 5, 4
- NAD Metabolism: 5, 2
- Lipids: 4, 1
- Fatty Acid Metabolism: 4, 0
- Central Metabolism: 4, 3
- Anaplerotic Reactions: 4, 4
- Riboflavin metabolism: 3, 2
- Lysine biosynthesis: 3, 1
- Pyrimidine metabolism: 3, 2
- Glycine and Serine Metabolism: 3, 2
- Sulfur metabolism: 3, 2
- Fatty Acid Degradation: 2, 1
- Nucleotides and nucleic acids: 2, 1
- Nucleotides: 2, 2
- Tryptophan metabolism: 2, 2
- Polyprenyl Metabolism: 2, 1
- Fatty acid activation: 2, 0
- Wood Ljungadhl Pathway: 2, 3
- Glyoxylate and dicarboxylate metabolism: 2, 2
- Glyoxylate Metabolism: 2, 1
- Methylglyoxal Metabolism: 2, 1
- Carbohydrates and related molecules: 2, 0
- Biomass and maintenance functions: 2, 2
- Pentose and glucuronate interconversions: 2, 0
- Aminosugars metabolism: 1, 0
- Propanoate metabolism: 1, 2
- Coenzymes and prosthetic groups: 1, 0
- IMP Biosynthesis: 1, 0
- Ubiquinone Biosynthesis: 1, 1
- beta-Alanine metabolism: 1, 0
- Fatty acid synthesis: 1, 0
- Secondary transporters: 1, 0
- Purine metabolism: 1, 0
- Folate biosynthesis: 1, 0
- Methane metabolism: 1, 2
- Phosphate and sulfur: 1, 0
- Membrane bioenergetics: 1, 1
- Mannan Metabolism: 1, 0
- Glutamate metabolism: 1, 2
- Putative Transporters: 1, 0
- Calvin cycle/Pentose phosphate pathway: 1, 0
- Nitrite metabolism: 1, 1
- Butanoate metabolism: 1, 0
- Channel-type facilitator: 1, 2
- Fructose and mannose metabolism: 1, 2
- Photosynthesis: 1, 1
- Inositol phosphate metabolism: 1, 1
- Nitrate Reduction Pathway: 1, 0
- Glycine, serine and threonine metabolism: 1, 0
- Valine, leucine and isoleucine degradation: 1, 0
- Photorespiration/Glyoxylate Degredation: 1, 1
- Aromatic Acid Breakdown: 1, 0
- TCA cycle: 1, 2
- Alanine, aspartate and glutamate metabolism: 1, 1
- Oxidoreduction of electron transfer metabolites: 1, 0
- Lipopolysaccharide biosynthesis: 1, 1
- Cofactor and Prosthetic Group Metabolism: 1, 2
- Glycine, serine, alanine, and threonine metabolism: 1, 1
- Aminosugar metabolism: 1, 1

Biomass reaction Biomass reaction: 0.000215957 10-Formyltetrahydrofolate + 0.497466 L-Alanine + 0.000215957 S-Adenosyl-L-methionine + 0.286451 L-Arginine + 0.233442 L-Asparagine + 0.233442 L-Aspartate + 52.4155 ATP + 0.00504062 Calcium + 0.00504062 Chloride + 0.000557809 Coenzyme A + 9.68419e-05 Co2+ + 0.129292 CTP + 0.000686609 Cu2+ + 0.0886878 L-Cysteine + 0.0253397 DATP + 0.0261638 DCTP + 0.0261638 DGTP + 0.0253397 DTTP + 0.000215957 Flavin adenine dinucleotide oxidized + 0.00650293 Fe2+ + 0.00756142 Fe3+ + 0.254849 L-Glutamine + 0.254849 L-Glutamate + 0.59329 Glycine + 0.208303 GTP + 47.0666 H2O + 0.0917461 L-Histidine + 0.281354 L-Isoleucine + 0.189029 Potassium + 0.436303 L-Leucine + 0.332324 L-Lysine + 0.148832 L-Methionine + 0.00840103 Magnesium + 0.000215957 5,10-Methylenetetrahydrofolate + 0.000669178 Mn2+ + 9.68419e-05 Menaquinol 8 + 0.00177318 Nicotinamide adenine dinucleotide + 0.000432883 Nicotinamide adenine dinucleotide phosphate + 0.179414 L-Phenylalanine + 0.214074 L-Proline + 0.000215957 Pyridoxal 5'-phosphate + 0.000215957 Riboflavin + 0.208977 L-Serine + 0.004201 Sulfate + 0.000215957 5,6,7,8-Tetrahydrofolate + 0.000215957 Thiamine diphosphate + 0.245675 L-Threonine + 0.0550478 L-Tryptophan + 0.133541 L-Tyrosine + 0.0968419 Undecaprenyl-diphospho-N-acetylmuramoyl-(N-acetylglucosamine)-L-ala-D-glu-meso-2,6-diaminopimeloyl-D-ala-D-ala + 0.139553 UTP + 0.409798 L-Valine + 0.000330231 Zinc => 52.2462 ADP + 52.2462 H+ + 52.242 Phosphate + 0.749462 Diphosphate